Phenylacetate degradation in Hydrogenophaga intermedia

Class: Aromatic compound metabolism. Proteins placed by automatic annotation (unreviewed entries).

Member: phenylacetate--CoA ligase (EC 6.2.1.30). Genes: BN948_02926 (A0A1L1PEJ2)
  2-phenylacetate + ATP + CoA = phenylacetyl-CoA + AMP + diphosphate [RHEA:20956]
